Selenocompound metabolism in Listeria ivanovii (strain ATCC BAA-678 / PAM 55)
Subsystem of Path2Models BMID000000140283, a genome-scale metabolic model of Listeria ivanovii (strain ATCC BAA-678 / PAM 55). It holds 9 reactions and 9 genes.
The model assigns no subsystems; reactions are grouped by the KEGG pathway of their KEGG reaction, so a group may be only a fragment of its pathway. Arrows are two-way because the pipeline did not curate directions.

1. Hydrogen selenide:NADP+ oxidoreductase, EC 1.8.1.2, 1.8.1.9
   2 H(+) + 3 H2O + 3 NADP(+) + hydrogen selenide <=> 5 H(+) + selenous acid + 3 NADPH  (intracellular)
   Genes: LIV_1941 or LIV_2302 or LIV_2385

2. Selenomethionine:tRNAMet ligase (AMP-forming), EC 6.1.1.10
   diphosphate(3-) + AMP + Sem-tRNA(Met) <=> L-selenomethionine + ATP + tRNA(Met)  (intracellular)
   Genes: LIV_0147

3. 5-methyltetrahydropteroyltri-L-glutamate:L-selenohomocysteine Se-methyltransferase, EC 2.1.1.13, 2.1.1.14
   5 H(+) + L-selenomethionine + tetrahydropteroyltri-L-glutamate(4-) <=> 5 H(+) + selenohomocysteine + 5-methyltetrahydropteroyltri-L-glutamate(4-)  (intracellular)
   Genes: LIV_1656

4. Selenocystathionine L-homocysteine-lyase (deaminating), EC 4.4.1.8
   2 H(+) + NH4(+) + pyruvate + selenohomocysteine <=> 2 H(+) + L-selenocystathionine + H2O  (intracellular)
   Genes: LIV_1654 or LIV_2281

5. O-phosphorylhomoserine:selenocysteine Se-(3-amino-3-carboxypropyl)transferase, EC 2.5.1.-, 2.5.1.48
   H(+) + O-phosphonato-L-homoserine(2-) + L-selenocysteine zwitterion <=> H(+) + L-selenocystathionine + phosphate  (intracellular)
   Genes: LIV_1655

6. O4-succinyl-L-homoserine:L-selenocysteine Se-(3-amino-3-carboxypropyl)transferase, EC 2.5.1.48
   H(+) + L-selenocystathionine + succinate(2-) <=> L-selenocysteine zwitterion + O-succinyl-L-homoserinate(1-)  (intracellular)
   Genes: LIV_1655

7. L-selenocysteine selenide-lyase (L-alanine-forming), EC 4.4.1.16
   H(+) + L-alanine zwitterion + an oxidized electron acceptor + hydrogen selenide <=> AH2 + L-selenocysteine zwitterion  (intracellular)
   Genes: LIV_2319

8. Se-methyl-L-selenocysteine methaneselenol-lyase (deaminating; pyruvate-forming), EC 4.4.1.16
   H2O + Se-methyl-L-selenocysteine zwitterion <=> NH4(+) + pyruvate + methylselenol  (intracellular)
   Genes: LIV_2319

9. methaneselenol:NADP+ oxidoreductase, EC 1.8.1.9
   2 H2O + 2 NADP(+) + methylselenol <=> 2 H(+) + Methylselenic acid + 2 NADPH  (intracellular)
   Genes: LIV_1941 or LIV_2302 or LIV_2385